Polypeptide chain elongation in Roseiconus nitratireducens

Class: Protein biosynthesis. Proteins placed by automatic annotation (unreviewed entries).

Other members. Genes: efp (FYK55_25880, A0A5M6CXZ9)
